TCA cycle in Rubrivivax gelatinosus IL144

Genome GCF_000284255.1 (Betaproteobacteria); 15 of 16 orthologous groups present.

- GltA, Citrate synthase (COG0372; EC 2.3.3.16): RGE_RS06020 (WP_014427443.1, 436 aa), RGE_RS14520 (WP_014429181.1, 259 aa)
  oxaloacetate + acetyl-CoA + H2O = citrate + CoA + H(+)
- AcnA, Aconitase A (COG1048; EC 4.2.1.3): RGE_RS18720 (WP_014430022.1, 909 aa)
  citrate = D-threo-isocitrate
- AcnB, Aconitase B (COG1049; EC 4.2.1.3): RGE_RS05975 (WP_014427434.1, 863 aa)
  citrate = D-threo-isocitrate
- Icd, Isocitrate dehydrogenase (COG0538; EC 1.1.1.42): RGE_RS15490 (WP_014429382.1, 418 aa)
  D-threo-isocitrate + NADP(+) = 2-oxoglutarate + CO2 + NADPH
- LeuB, Isocitrate dehydrogenase (COG0473; EC 1.1.1.42): RGE_RS06105 (WP_014427460.1, 363 aa), RGE_RS19610 (WP_014430202.1, 359 aa)
  D-threo-isocitrate + NADP(+) = 2-oxoglutarate + CO2 + NADPH
- SucA, 2-oxoglutarate dehydrogenase complex, dehydrogenase (E1) component (COG0567; EC 1.2.4.2): RGE_RS13500 (WP_014428976.1, 952 aa)
  N(6)-[(R)-lipoyl]-L-lysyl-[protein] + 2-oxoglutarate + H(+) = N(6)-[(R)-S(8)-succinyldihydrolipoyl]-L-lysyl-[protein] + CO2
- SucD, Succinyl-CoA synthetase, alpha subunit (COG0074; EC 6.2.1.5): RGE_RS04375 (WP_014427103.1, 551 aa), RGE_RS06030 (WP_014427445.1, 297 aa), RGE_RS22715 (WP_014430837.1, 297 aa)
  succinate + ATP + CoA = succinyl-CoA + ADP + phosphate
- SucC, Succinyl-CoA synthetase, beta subunit (COG0045; EC 6.2.1.5): RGE_RS06035 (WP_014427446.1, 386 aa), RGE_RS22720 (WP_014430838.1, 386 aa)
  succinate + ATP + CoA = succinyl-CoA + ADP + phosphate
- SdhA, Succinate dehydrogenase, flavoprotein subunit (COG1053; EC 1.3.5.1): RGE_RS06005 (WP_014427440.1, 597 aa), RGE_RS10380 (WP_014428332.1, 589 aa), RGE_RS14350 (WP_014429146.1, 470 aa)
  a quinone + succinate = fumarate + a quinol
- SdhB/FrdB, Succinate dehydrogenase, Fe-S protein subunit (COG0479; EC 1.3.5.1): RGE_RS06010 (WP_014427441.1, 234 aa), RGE_RS10375 (WP_014428331.1, 259 aa)
  a quinone + succinate = fumarate + a quinol
- TtdA, Fumarate hydratase class I, N-terminal domain (COG1951; EC 4.2.1.2): RGE_RS09105 (WP_014428066.1, 508 aa)
  (S)-malate = fumarate + H2O
- FumA, Fumarate hydratase class I, C-terminal domain (COG1838; EC 4.2.1.2): RGE_RS09105 (WP_014428066.1, 508 aa)
  (S)-malate = fumarate + H2O
- FumC, Fumarase hydratase, class II (COG0114; EC 4.2.1.2): RGE_RS13915 (WP_014429055.1, 465 aa)
  (S)-malate = fumarate + H2O
- Mdh, Malate dehydrogenase (COG0039; EC 1.1.1.37): RGE_RS05555 (WP_014427342.1, 308 aa), RGE_RS05985 (WP_014427436.1, 328 aa), RGE_RS12720 (WP_014428817.1, 303 aa)
  (S)-malate + NAD(+) = oxaloacetate + NADH + H(+)
- AllD, Malate dehydrogenase (COG2055; EC 1.1.1.37): RGE_RS12270 (WP_014428723.1, 353 aa)
  (S)-malate + NAD(+) = oxaloacetate + NADH + H(+)
Not found in this genome: IcdM (COG2838)
